# Cell cycle organisation > DNA replication > telomere replication > telomeric dsDNA-binding protein

Organism: Daucus carota
Source: MapMan bin assignment (PLAZA 5.0)

Genes assigned to this bin (16):
DCAR_005963, DCAR_020474, DCAR_006074, DCAR_024874, DCAR_009054, DCAR_014990, DCAR_005492, DCAR_007442, DCAR_025295, DCAR_017858, DCAR_007643, DCAR_011714, DCAR_027607, DCAR_026483, DCAR_005491, DCAR_010045

Identifier: 13.2.5.3
Parent bin: Cell cycle organisation > DNA replication > telomere replication
